Regulon: Pavir.2NG422200 targets (part 3 of 3)
Species: Panicum virgatum
Database: PlantRegMap

Genes with the motif in their promoter, continued:
Pavir.7KG301300, Pavir.7KG308000, Pavir.7KG315100, Pavir.7KG316800, Pavir.7KG325900, Pavir.7KG328000, Pavir.7KG328700, Pavir.7KG328800, Pavir.7KG330500, Pavir.7KG330700, Pavir.7KG332300, Pavir.7KG333100, Pavir.7KG333500, Pavir.7KG334900, Pavir.7KG337100, Pavir.7KG341000, Pavir.7KG346400, Pavir.7KG350900, Pavir.7KG351200, Pavir.7KG357700, Pavir.7KG360600, Pavir.7KG368300, Pavir.7KG371900, Pavir.7KG373300, Pavir.7KG374500,
Pavir.7KG377900, Pavir.7KG385200, Pavir.7KG386000, Pavir.7KG391700, Pavir.7KG394200, Pavir.7KG395200, Pavir.7KG395700, Pavir.7KG399100, Pavir.7KG402900, Pavir.7KG404500, Pavir.7KG404800, Pavir.7KG405500, Pavir.7KG405600, Pavir.7KG415100, Pavir.7KG418100, Pavir.7KG418900, Pavir.7KG420200, Pavir.7KG423500, Pavir.7KG431800, Pavir.7KG433700, Pavir.7NG003700, Pavir.7NG003800, Pavir.7NG005000, Pavir.7NG005200, Pavir.7NG006500,
Pavir.7NG009400, Pavir.7NG011500, Pavir.7NG015200, Pavir.7NG015900, Pavir.7NG016700, Pavir.7NG022000, Pavir.7NG023300, Pavir.7NG024500, Pavir.7NG030800, Pavir.7NG034200, Pavir.7NG034500, Pavir.7NG034900, Pavir.7NG039500, Pavir.7NG040100, Pavir.7NG040600, Pavir.7NG041700, Pavir.7NG046100, Pavir.7NG048700, Pavir.7NG052500, Pavir.7NG055200, Pavir.7NG059200, Pavir.7NG068200, Pavir.7NG079800, Pavir.7NG081200, Pavir.7NG084800,
Pavir.7NG093600, Pavir.7NG100900, Pavir.7NG103600, Pavir.7NG105200, Pavir.7NG111300, Pavir.7NG111700, Pavir.7NG112900, Pavir.7NG122800, Pavir.7NG124700, Pavir.7NG125600, Pavir.7NG126100, Pavir.7NG137100, Pavir.7NG140100, Pavir.7NG141500, Pavir.7NG145700, Pavir.7NG148400, Pavir.7NG148500, Pavir.7NG148700, Pavir.7NG149000, Pavir.7NG164400, Pavir.7NG165100, Pavir.7NG166000, Pavir.7NG167800, Pavir.7NG168600, Pavir.7NG175600,
Pavir.7NG176700, Pavir.7NG179000, Pavir.7NG180000, Pavir.7NG182400, Pavir.7NG183100, Pavir.7NG187400, Pavir.7NG192000, Pavir.7NG193600, Pavir.7NG212400, Pavir.7NG217900, Pavir.7NG223200, Pavir.7NG223300, Pavir.7NG233200, Pavir.7NG237600, Pavir.7NG239100, Pavir.7NG242600, Pavir.7NG243800, Pavir.7NG246600, Pavir.7NG255900, Pavir.7NG257600, Pavir.7NG259500, Pavir.7NG267700, Pavir.7NG271100, Pavir.7NG273000, Pavir.7NG282400,
Pavir.7NG283400, Pavir.7NG286300, Pavir.7NG295800, Pavir.7NG296200, Pavir.7NG308800, Pavir.7NG308900, Pavir.7NG310700, Pavir.7NG311900, Pavir.7NG313600, Pavir.7NG314200, Pavir.7NG314400, Pavir.7NG319800, Pavir.7NG322400, Pavir.7NG327900, Pavir.7NG330000, Pavir.7NG333800, Pavir.7NG335400, Pavir.7NG335700, Pavir.7NG336500, Pavir.7NG339200, Pavir.7NG340900, Pavir.7NG341400, Pavir.7NG346400, Pavir.7NG349400, Pavir.7NG349500,
Pavir.7NG353100, Pavir.7NG354200, Pavir.7NG362300, Pavir.7NG364300, Pavir.7NG364800, Pavir.7NG369900, Pavir.7NG373400, Pavir.7NG373800, Pavir.7NG383000, Pavir.7NG385400, Pavir.7NG393300, Pavir.7NG396800, Pavir.7NG398500, Pavir.7NG404200, Pavir.7NG407200, Pavir.7NG411500, Pavir.7NG413300, Pavir.7NG413400, Pavir.7NG414600, Pavir.7NG415500, Pavir.7NG418000, Pavir.7NG419700, Pavir.7NG422800, Pavir.7NG423900, Pavir.7NG428100,
Pavir.7NG428300, Pavir.7NG429600, Pavir.7NG430000, Pavir.7NG432400, Pavir.7NG433700, Pavir.7NG434800, Pavir.7NG437900, Pavir.7NG440600, Pavir.7NG443200, Pavir.7NG446800, Pavir.7NG448200, Pavir.8KG003500, Pavir.8KG010100, Pavir.8KG010700, Pavir.8KG012000, Pavir.8KG012100, Pavir.8KG015900, Pavir.8KG030800, Pavir.8KG031100, Pavir.8KG033900, Pavir.8KG034400, Pavir.8KG035300, Pavir.8KG037400, Pavir.8KG038200, Pavir.8KG040800,
Pavir.8KG041800, Pavir.8KG043600, Pavir.8KG063400, Pavir.8KG067600, Pavir.8KG068800, Pavir.8KG069200, Pavir.8KG071800, Pavir.8KG073400, Pavir.8KG073900, Pavir.8KG081100, Pavir.8KG083900, Pavir.8KG087400, Pavir.8KG088300, Pavir.8KG090200, Pavir.8KG094400, Pavir.8KG094600, Pavir.8KG095700, Pavir.8KG097100, Pavir.8KG105600, Pavir.8KG114200, Pavir.8KG116600, Pavir.8KG119800, Pavir.8KG122100, Pavir.8KG124900, Pavir.8KG127500,
Pavir.8KG129900, Pavir.8KG139900, Pavir.8KG141000, Pavir.8KG141400, Pavir.8KG142800, Pavir.8KG144000, Pavir.8KG147200, Pavir.8KG148100, Pavir.8KG156200, Pavir.8KG158700, Pavir.8KG159100, Pavir.8KG159200, Pavir.8KG172200, Pavir.8KG173900, Pavir.8KG175700, Pavir.8KG177800, Pavir.8KG180100, Pavir.8KG183600, Pavir.8KG184200, Pavir.8KG185500, Pavir.8KG186700, Pavir.8KG196100, Pavir.8KG197700, Pavir.8KG198900, Pavir.8KG199500,
Pavir.8KG202300, Pavir.8KG202800, Pavir.8KG202900, Pavir.8KG203600, Pavir.8KG206900, Pavir.8KG213100, Pavir.8KG214000, Pavir.8KG219000, Pavir.8KG220900, Pavir.8KG225700, Pavir.8KG226300, Pavir.8KG232200, Pavir.8KG238000, Pavir.8KG240600, Pavir.8KG242700, Pavir.8KG244500, Pavir.8KG246600, Pavir.8KG249100, Pavir.8KG253600, Pavir.8KG256100, Pavir.8KG258200, Pavir.8KG259100, Pavir.8KG265100, Pavir.8KG272200, Pavir.8KG272900,
Pavir.8KG273100, Pavir.8KG273200, Pavir.8KG273300, Pavir.8KG280800, Pavir.8KG283200, Pavir.8KG283700, Pavir.8KG287300, Pavir.8KG287600, Pavir.8KG288700, Pavir.8KG290900, Pavir.8KG295100, Pavir.8KG297000, Pavir.8KG297100, Pavir.8KG300000, Pavir.8KG301100, Pavir.8KG304700, Pavir.8KG304900, Pavir.8KG305600, Pavir.8KG306100, Pavir.8KG306500, Pavir.8KG310300, Pavir.8KG310700, Pavir.8KG311000, Pavir.8KG316500, Pavir.8KG317700,
Pavir.8KG324400, Pavir.8KG324900, Pavir.8KG334200, Pavir.8KG335000, Pavir.8KG340100, Pavir.8KG341800, Pavir.8KG343900, Pavir.8KG346800, Pavir.8KG350300, Pavir.8KG353600, Pavir.8KG361700, Pavir.8KG363700, Pavir.8KG366100, Pavir.8KG366200, Pavir.8KG366300, Pavir.8KG366500, Pavir.8KG369800, Pavir.8KG373500, Pavir.8KG374800, Pavir.8KG375100, Pavir.8KG383600, Pavir.8KG384500, Pavir.8KG386100, Pavir.8KG386300, Pavir.8KG391500,
Pavir.8KG395100, Pavir.8KG397000, Pavir.8NG000700, Pavir.8NG002100, Pavir.8NG003100, Pavir.8NG005800, Pavir.8NG005900, Pavir.8NG006000, Pavir.8NG008100, Pavir.8NG008400, Pavir.8NG010400, Pavir.8NG010600, Pavir.8NG010700, Pavir.8NG011900, Pavir.8NG012800, Pavir.8NG016300, Pavir.8NG018900, Pavir.8NG019200, Pavir.8NG019300, Pavir.8NG020800, Pavir.8NG021000, Pavir.8NG021800, Pavir.8NG022800, Pavir.8NG029200, Pavir.8NG029400,
Pavir.8NG030400, Pavir.8NG031000, Pavir.8NG032600, Pavir.8NG034400, Pavir.8NG035200, Pavir.8NG041700, Pavir.8NG048900, Pavir.8NG051500, Pavir.8NG051800, Pavir.8NG055800, Pavir.8NG058800, Pavir.8NG061900, Pavir.8NG062700, Pavir.8NG065500, Pavir.8NG066100, Pavir.8NG067800, Pavir.8NG068200, Pavir.8NG069500, Pavir.8NG070000, Pavir.8NG078900, Pavir.8NG087700, Pavir.8NG092400, Pavir.8NG095600, Pavir.8NG101300, Pavir.8NG102700,
Pavir.8NG103800, Pavir.8NG107700, Pavir.8NG109700, Pavir.8NG113800, Pavir.8NG114900, Pavir.8NG117700, Pavir.8NG119800, Pavir.8NG121200, Pavir.8NG121400, Pavir.8NG123600, Pavir.8NG128300, Pavir.8NG131100, Pavir.8NG140600, Pavir.8NG142300, Pavir.8NG144500, Pavir.8NG148100, Pavir.8NG148700, Pavir.8NG148800, Pavir.8NG151800, Pavir.8NG153300, Pavir.8NG153700, Pavir.8NG156700, Pavir.8NG157300, Pavir.8NG164500, Pavir.8NG170500,
Pavir.8NG173000, Pavir.8NG175700, Pavir.8NG176700, Pavir.8NG178300, Pavir.8NG182000, Pavir.8NG182500, Pavir.8NG188600, Pavir.8NG190200, Pavir.8NG192500, Pavir.8NG195400, Pavir.8NG201000, Pavir.8NG207000, Pavir.8NG212500, Pavir.8NG216300, Pavir.8NG222800, Pavir.8NG225300, Pavir.8NG228200, Pavir.8NG228600, Pavir.8NG233700, Pavir.8NG237800, Pavir.8NG245600, Pavir.8NG245700, Pavir.8NG247500, Pavir.8NG248500, Pavir.8NG254400,
Pavir.8NG257400, Pavir.8NG257600, Pavir.8NG262300, Pavir.8NG262400, Pavir.8NG262600, Pavir.8NG266700, Pavir.8NG277000, Pavir.8NG277400, Pavir.8NG280100, Pavir.8NG284000, Pavir.8NG285200, Pavir.8NG291800, Pavir.8NG297700, Pavir.8NG303100, Pavir.8NG305100, Pavir.8NG305800, Pavir.8NG306400, Pavir.8NG309300, Pavir.8NG314200, Pavir.8NG318300, Pavir.8NG322700, Pavir.8NG330600, Pavir.8NG342500, Pavir.8NG346500, Pavir.8NG348900,
Pavir.8NG351900, Pavir.8NG352300, Pavir.8NG353800, Pavir.8NG354800, Pavir.9KG003100, Pavir.9KG012400, Pavir.9KG014800, Pavir.9KG017400, Pavir.9KG018800, Pavir.9KG020500, Pavir.9KG023300, Pavir.9KG024200, Pavir.9KG024500, Pavir.9KG024700, Pavir.9KG025500, Pavir.9KG028900, Pavir.9KG030500, Pavir.9KG031600, Pavir.9KG035100, Pavir.9KG035300, Pavir.9KG036400, Pavir.9KG039500, Pavir.9KG041600, Pavir.9KG044500, Pavir.9KG046300,
Pavir.9KG047500, Pavir.9KG050300, Pavir.9KG058400, Pavir.9KG059200, Pavir.9KG069700, Pavir.9KG071800, Pavir.9KG076800, Pavir.9KG081000, Pavir.9KG085900, Pavir.9KG086800, Pavir.9KG087500, Pavir.9KG095700, Pavir.9KG097700, Pavir.9KG098700, Pavir.9KG099800, Pavir.9KG101700, Pavir.9KG104500, Pavir.9KG105300, Pavir.9KG120200, Pavir.9KG123400, Pavir.9KG124200, Pavir.9KG133100, Pavir.9KG139100, Pavir.9KG139800, Pavir.9KG144700,
Pavir.9KG146400, Pavir.9KG155500, Pavir.9KG157800, Pavir.9KG160200, Pavir.9KG161200, Pavir.9KG163400, Pavir.9KG163500, Pavir.9KG169200, Pavir.9KG169900, Pavir.9KG172700, Pavir.9KG174400, Pavir.9KG177100, Pavir.9KG183000, Pavir.9KG183100, Pavir.9KG188900, Pavir.9KG189000, Pavir.9KG189900, Pavir.9KG194600, Pavir.9KG199400, Pavir.9KG199600, Pavir.9KG200600, Pavir.9KG201600, Pavir.9KG205500, Pavir.9KG205600, Pavir.9KG207300,
Pavir.9KG214000, Pavir.9KG217800, Pavir.9KG224400, Pavir.9KG226500, Pavir.9KG227400, Pavir.9KG228100, Pavir.9KG230500, Pavir.9KG231800, Pavir.9KG234700, Pavir.9KG236600, Pavir.9KG237500, Pavir.9KG242200, Pavir.9KG248700, Pavir.9KG249200, Pavir.9KG249300, Pavir.9KG251500, Pavir.9KG252700, Pavir.9KG252800, Pavir.9KG253700, Pavir.9KG261500, Pavir.9KG266600, Pavir.9KG269100, Pavir.9KG269700, Pavir.9KG270400, Pavir.9KG271900,
Pavir.9KG279000, Pavir.9KG280800, Pavir.9KG282200, Pavir.9KG287100, Pavir.9KG291300, Pavir.9KG294200, Pavir.9KG296700, Pavir.9KG300900, Pavir.9KG302500, Pavir.9KG305900, Pavir.9KG306100, Pavir.9KG308500, Pavir.9KG312200, Pavir.9KG313200, Pavir.9KG315300, Pavir.9KG317300, Pavir.9KG322200, Pavir.9KG328900, Pavir.9KG331100, Pavir.9KG332100, Pavir.9KG332500, Pavir.9KG332800, Pavir.9KG355700, Pavir.9KG356800, Pavir.9KG361500,
Pavir.9KG363400, Pavir.9KG367900, Pavir.9KG372100, Pavir.9KG376500, Pavir.9KG376900, Pavir.9KG377700, Pavir.9KG383300, Pavir.9KG383800, Pavir.9KG385400, Pavir.9KG389200, Pavir.9KG390900, Pavir.9KG395800, Pavir.9KG399600, Pavir.9KG400700, Pavir.9KG402800, Pavir.9KG404200, Pavir.9KG404900, Pavir.9KG409000, Pavir.9KG409400, Pavir.9KG413200, Pavir.9KG417000, Pavir.9KG418200, Pavir.9KG428700, Pavir.9KG440600, Pavir.9KG443900,
Pavir.9KG444000, Pavir.9KG447900, Pavir.9KG451800, Pavir.9KG454800, Pavir.9KG454900, Pavir.9KG456300, Pavir.9KG463800, Pavir.9KG465100, Pavir.9KG467800, Pavir.9KG468900, Pavir.9KG470300, Pavir.9KG487500, Pavir.9KG492100, Pavir.9KG500600, Pavir.9KG503800, Pavir.9KG509900, Pavir.9KG510200, Pavir.9KG512100, Pavir.9KG514100, Pavir.9KG516900, Pavir.9KG517000, Pavir.9KG517100, Pavir.9KG517300, Pavir.9KG519900, Pavir.9KG528900,
Pavir.9KG533500, Pavir.9KG539900, Pavir.9KG541100, Pavir.9KG545300, Pavir.9KG548200, Pavir.9KG550600, Pavir.9KG551000, Pavir.9KG551100, Pavir.9KG553200, Pavir.9KG553300, Pavir.9KG555700, Pavir.9KG556900, Pavir.9KG578000, Pavir.9KG578900, Pavir.9KG579100, Pavir.9KG581300, Pavir.9KG582700, Pavir.9KG589400, Pavir.9KG592500, Pavir.9KG594600, Pavir.9KG596900, Pavir.9KG599800, Pavir.9KG602400, Pavir.9KG603400, Pavir.9KG607300,
Pavir.9KG608100, Pavir.9KG611800, Pavir.9KG611900, Pavir.9KG612000, Pavir.9KG617300, Pavir.9KG619200, Pavir.9KG619800, Pavir.9KG628400, Pavir.9KG634800, Pavir.9KG636500, Pavir.9KG641400, Pavir.9KG645200, Pavir.9KG646500, Pavir.9KG648800, Pavir.9KG649700, Pavir.9KG650000, Pavir.9KG655800, Pavir.9NG001100, Pavir.9NG002000, Pavir.9NG007200, Pavir.9NG012800, Pavir.9NG018400, Pavir.9NG020800, Pavir.9NG022200, Pavir.9NG025600,
Pavir.9NG031700, Pavir.9NG032400, Pavir.9NG034600, Pavir.9NG037800, Pavir.9NG039300, Pavir.9NG040600, Pavir.9NG045400, Pavir.9NG046000, Pavir.9NG048300, Pavir.9NG049100, Pavir.9NG053400, Pavir.9NG058400, Pavir.9NG060400, Pavir.9NG063900, Pavir.9NG066500, Pavir.9NG070100, Pavir.9NG076400, Pavir.9NG082600, Pavir.9NG086600, Pavir.9NG088400, Pavir.9NG091800, Pavir.9NG092500, Pavir.9NG097200, Pavir.9NG097300, Pavir.9NG099500,
Pavir.9NG100700, Pavir.9NG101200, Pavir.9NG102300, Pavir.9NG105700, Pavir.9NG107500, Pavir.9NG109200, Pavir.9NG112100, Pavir.9NG112300, Pavir.9NG113400, Pavir.9NG114500, Pavir.9NG121700, Pavir.9NG121800, Pavir.9NG122300, Pavir.9NG124800, Pavir.9NG128600, Pavir.9NG132500, Pavir.9NG133000, Pavir.9NG136000, Pavir.9NG136100, Pavir.9NG138800, Pavir.9NG139700, Pavir.9NG144000, Pavir.9NG144100, Pavir.9NG144400, Pavir.9NG150400,
Pavir.9NG150900, Pavir.9NG152600, Pavir.9NG155400, Pavir.9NG161200, Pavir.9NG164200, Pavir.9NG174400, Pavir.9NG175800, Pavir.9NG179000, Pavir.9NG181300, Pavir.9NG184100, Pavir.9NG184900, Pavir.9NG185000, Pavir.9NG185600, Pavir.9NG185700, Pavir.9NG187700, Pavir.9NG188400, Pavir.9NG192400, Pavir.9NG195000, Pavir.9NG197400, Pavir.9NG199100, Pavir.9NG199800, Pavir.9NG201600, Pavir.9NG202200, Pavir.9NG207000, Pavir.9NG208200,
Pavir.9NG209100, Pavir.9NG213800, Pavir.9NG220500, Pavir.9NG226600, Pavir.9NG227300, Pavir.9NG229700, Pavir.9NG232500, Pavir.9NG242300, Pavir.9NG251900, Pavir.9NG255400, Pavir.9NG258300, Pavir.9NG259100, Pavir.9NG260400, Pavir.9NG261700, Pavir.9NG266100, Pavir.9NG269800, Pavir.9NG272100, Pavir.9NG274300, Pavir.9NG277800, Pavir.9NG280300, Pavir.9NG281200, Pavir.9NG285800, Pavir.9NG286000, Pavir.9NG286500, Pavir.9NG286600,
Pavir.9NG286900, Pavir.9NG288800, Pavir.9NG293100, Pavir.9NG300000, Pavir.9NG301400, Pavir.9NG305800, Pavir.9NG307900, Pavir.9NG308000, Pavir.9NG310200, Pavir.9NG310900, Pavir.9NG320100, Pavir.9NG320500, Pavir.9NG320600, Pavir.9NG323900, Pavir.9NG326800, Pavir.9NG327400, Pavir.9NG329300, Pavir.9NG329900, Pavir.9NG335000, Pavir.9NG336000, Pavir.9NG336200, Pavir.9NG338800, Pavir.9NG340500, Pavir.9NG351900, Pavir.9NG352300,
Pavir.9NG363200, Pavir.9NG368300, Pavir.9NG369000, Pavir.9NG370800, Pavir.9NG376400, Pavir.9NG376500, Pavir.9NG390900, Pavir.9NG391300, Pavir.9NG402900, Pavir.9NG405700, Pavir.9NG407400, Pavir.9NG411400, Pavir.9NG412300, Pavir.9NG414300, Pavir.9NG416300, Pavir.9NG422800, Pavir.9NG428600, Pavir.9NG430800, Pavir.9NG432900, Pavir.9NG433400, Pavir.9NG434900, Pavir.9NG437500, Pavir.9NG438100, Pavir.9NG438200, Pavir.9NG438500,
Pavir.9NG439200, Pavir.9NG439800, Pavir.9NG445000, Pavir.9NG453500, Pavir.9NG454300, Pavir.9NG463900, Pavir.9NG467400, Pavir.9NG468300, Pavir.9NG472900, Pavir.9NG477600, Pavir.9NG479500, Pavir.9NG480800, Pavir.9NG484900, Pavir.9NG489700, Pavir.9NG492000, Pavir.9NG492100, Pavir.9NG495300, Pavir.9NG503100, Pavir.9NG508400, Pavir.9NG509400, Pavir.9NG512300, Pavir.9NG515500, Pavir.9NG516100, Pavir.9NG517300, Pavir.9NG518100,
Pavir.9NG523700, Pavir.9NG528500, Pavir.9NG530400, Pavir.9NG531500, Pavir.9NG534300, Pavir.9NG537000, Pavir.9NG539800, Pavir.9NG541900, Pavir.9NG543600, Pavir.9NG546800, Pavir.9NG548100, Pavir.9NG549200, Pavir.9NG558600, Pavir.9NG560200, Pavir.9NG563500, Pavir.9NG565000, Pavir.9NG565100, Pavir.9NG567200, Pavir.9NG569800, Pavir.9NG569900, Pavir.9NG582300, Pavir.9NG585000, Pavir.9NG587500, Pavir.9NG594900, Pavir.9NG595800,
Pavir.9NG597900, Pavir.9NG598500, Pavir.9NG601100, Pavir.9NG603300, Pavir.9NG603400, Pavir.9NG605700, Pavir.9NG605800, Pavir.9NG607300, Pavir.9NG608200, Pavir.9NG612100, Pavir.9NG621100, Pavir.9NG621500, Pavir.9NG621900, Pavir.9NG623700, Pavir.9NG626600, Pavir.9NG630800, Pavir.9NG632800, Pavir.9NG632900, Pavir.9NG633300, Pavir.9NG633800, Pavir.9NG635300, Pavir.9NG637100, Pavir.9NG639400, Pavir.9NG639800, Pavir.9NG639900,
Pavir.9NG640000, Pavir.9NG641500, Pavir.9NG643200, Pavir.9NG643500, Pavir.9NG643700, Pavir.9NG646200, Pavir.9NG649400, Pavir.9NG649600, Pavir.9NG651500, Pavir.9NG652900, Pavir.9NG654800, Pavir.9NG656400, Pavir.9NG657200, Pavir.9NG657600, Pavir.9NG658200, Pavir.9NG665100, Pavir.9NG669200, Pavir.9NG670100, Pavir.9NG670200, Pavir.9NG683800, Pavir.9NG684600, Pavir.9NG695900, Pavir.9NG696800, Pavir.9NG706200, Pavir.9NG722700,
Pavir.9NG723100, Pavir.9NG723200, Pavir.9NG726100, Pavir.9NG730900, Pavir.9NG732300, Pavir.9NG735900, Pavir.9NG738100, Pavir.9NG742900, Pavir.9NG743800, Pavir.9NG750900, Pavir.9NG751400, Pavir.9NG751800, Pavir.9NG755900, Pavir.9NG757100, Pavir.9NG758600, Pavir.9NG761700, Pavir.9NG762300, Pavir.9NG768500, Pavir.9NG774900, Pavir.9NG775200, Pavir.9NG776000, Pavir.9NG778200, Pavir.9NG781000, Pavir.9NG782800, Pavir.9NG789800,
Pavir.9NG802100, Pavir.9NG803200, Pavir.9NG809600, Pavir.9NG812300, Pavir.9NG816400, Pavir.9NG818700, Pavir.9NG821800, Pavir.9NG824400, Pavir.9NG824500, Pavir.9NG828600, Pavir.9NG832000, Pavir.9NG836900, Pavir.9NG837600, Pavir.9NG840100, Pavir.9NG840200, Pavir.9NG841200, Pavir.9NG847100, Pavir.9NG848700, Pavir.9NG849300, Pavir.9NG850900, Pavir.J000400, Pavir.J002400, Pavir.J008600, Pavir.J010000, Pavir.J011400,
Pavir.J030000, Pavir.J034600, Pavir.J043400, Pavir.J044300, Pavir.J045200, Pavir.J049800, Pavir.J058000, Pavir.J058500, Pavir.J059400, Pavir.J061600, Pavir.J064500, Pavir.J065000, Pavir.J066500, Pavir.J068700, Pavir.J088000, Pavir.J088100, Pavir.J089400, Pavir.J091700, Pavir.J096600, Pavir.J096700, Pavir.J098800, Pavir.J100500, Pavir.J106500, Pavir.J112300, Pavir.J135600,
Pavir.J146000, Pavir.J147400, Pavir.J151500, Pavir.J153800, Pavir.J158000, Pavir.J159600, Pavir.J164000, Pavir.J168400, Pavir.J168700, Pavir.J172100, Pavir.J175400, Pavir.J178800, Pavir.J197800, Pavir.J202500, Pavir.J205600, Pavir.J205700, Pavir.J215000, Pavir.J219600, Pavir.J221400, Pavir.J224700, Pavir.J229300, Pavir.J229900, Pavir.J234900, Pavir.J235900, Pavir.J241300,
Pavir.J242800, Pavir.J246000, Pavir.J254600, Pavir.J255500, Pavir.J256400, Pavir.J257300, Pavir.J264000, Pavir.J272800, Pavir.J275800, Pavir.J291800, Pavir.J298200, Pavir.J300900, Pavir.J301100, Pavir.J302500, Pavir.J306300, Pavir.J312400, Pavir.J323100, Pavir.J325700, Pavir.J327100, Pavir.J330900, Pavir.J332300, Pavir.J338100, Pavir.J341200, Pavir.J356100, Pavir.J365500,
Pavir.J366700, Pavir.J375700, Pavir.J376400, Pavir.J381500, Pavir.J383800, Pavir.J387300, Pavir.J387900, Pavir.J398100, Pavir.J400700, Pavir.J405700, Pavir.J409800, Pavir.J410300, Pavir.J423200, Pavir.J423500, Pavir.J429200, Pavir.J434400, Pavir.J436800, Pavir.J444500, Pavir.J445300, Pavir.J445600, Pavir.J446600, Pavir.J451900, Pavir.J454900, Pavir.J456100, Pavir.J461400,
Pavir.J461500, Pavir.J461600, Pavir.J464000, Pavir.J464900, Pavir.J470100, Pavir.J477700, Pavir.J481700, Pavir.J482700, Pavir.J483200, Pavir.J484100, Pavir.J484500, Pavir.J494200, Pavir.J501900, Pavir.J504600, Pavir.J508000, Pavir.J508600, Pavir.J512800, Pavir.J516000, Pavir.J519400, Pavir.J519500, Pavir.J521200, Pavir.J529600, Pavir.J532700, Pavir.J535100, Pavir.J535800,
Pavir.J539500, Pavir.J547400, Pavir.J553100, Pavir.J555100, Pavir.J567200, Pavir.J568100, Pavir.J574900, Pavir.J582300, Pavir.J589100, Pavir.J592900, Pavir.J597600, Pavir.J598400, Pavir.J605200, Pavir.J605900, Pavir.J606200, Pavir.J607700, Pavir.J616500, Pavir.J617300, Pavir.J622600, Pavir.J625000, Pavir.J626800, Pavir.J630400, Pavir.J634700, Pavir.J641600, Pavir.J642100,
Pavir.J642400, Pavir.J645900, Pavir.J647200, Pavir.J648200, Pavir.J651800, Pavir.J656400, Pavir.J658600, Pavir.J658700, Pavir.J660300, Pavir.J662100, Pavir.J673800, Pavir.J676100, Pavir.J677300, Pavir.J679800, Pavir.J680000, Pavir.J682200, Pavir.J689600, Pavir.J689900, Pavir.J697100, Pavir.J698300, Pavir.J700600, Pavir.J705100, Pavir.J708900, Pavir.J716500, Pavir.J718800,
Pavir.J718900, Pavir.J720100, Pavir.J722700, Pavir.J737000, Pavir.J738600, Pavir.J741200, Pavir.J741700, Pavir.J750300, Pavir.J751400, Pavir.J753600, Pavir.J754100, Pavir.J759300, Pavir.J761800, Pavir.J765400, Pavir.J766700, Pavir.J769500, Pavir.J772100, Pavir.J781900, Pavir.J784400, Pavir.J786700, Pavir.J789600
